Organism: Siculibacillus lacustris. Proteins placed by automatic annotation (unreviewed entries).

Member: cytochrome-c oxidase (EC 7.1.1.9). Genes: ccoN (EYW49_11960, A0A4Q9VNC7), ctaD (EYW49_17050, A0A4V2KSY8)
  4 Fe(II)-[cytochrome c] + O2 + 8 H(+)(in) = 4 Fe(III)-[cytochrome c] + 2 H2O + 4 H(+)(out) [RHEA:11436]
Other members. Genes: ccoP (EYW49_11975, A0A4Q9VNM8)

Pathway: oxidative phosphorylation (energy metabolism) in Siculibacillus lacustris.
